Pathway: Galactose metabolism - Desulfomicrobium orale
KEGG pathway doa00052
Organism: Desulfomicrobium orale (Prokaryotes > Bacteria > Thermodesulfobacteriota > Desulfomicrobium)
Genes are placed on KEGG's reference pathway by orthology. The organism may not use every step.
Class: Metabolism > Carbohydrate metabolism

## Reactions
UDP-alpha-D-galactose <=> UDP-glucose. UDP-glucose <=> UDP-alpha-D-galactose (R00291, EC 5.1.3.2). Catalysed by UDP-glucose 4-epimerase: AXF15_08610.
D-Tagatose 6-phosphate <=> D-Tagatose 1,6-bisphosphate. D-Tagatose 6-phosphate + ATP <=> D-Tagatose 1,6-bisphosphate + ADP (R03236, EC 2.7.1.11). Catalysed by 6-phosphofructokinase 1: AXF15_12590; ATP-dependent phosphofructokinase / diphosphate-dependent phosphofructokinase: AXF15_13030.
D-Tagatose 6-phosphate <=> D-Tagatose 1,6-bisphosphate. CTP + D-Tagatose 6-phosphate <=> CDP + D-Tagatose 1,6-bisphosphate (R03237, EC 2.7.1.11). Catalysed by 6-phosphofructokinase 1: AXF15_12590.
D-Tagatose 6-phosphate <=> D-Tagatose 1,6-bisphosphate. UTP + D-Tagatose 6-phosphate <=> UDP + D-Tagatose 1,6-bisphosphate (R03238, EC 2.7.1.11). Catalysed by 6-phosphofructokinase 1: AXF15_12590.
D-Tagatose 6-phosphate <=> D-Tagatose 1,6-bisphosphate. ITP + D-Tagatose 6-phosphate <=> IDP + D-Tagatose 1,6-bisphosphate (R03239, EC 2.7.1.11). Catalysed by 6-phosphofructokinase 1: AXF15_12590.
alpha-D-Glucose <=> alpha-D-Glucose 6-phosphate. ATP + alpha-D-Glucose <=> ADP + alpha-D-Glucose 6-phosphate (R01786, EC 2.7.1.2). Catalysed by glucokinase: AXF15_11170.
D-Glucose 1-phosphate <=> UDP-glucose. UTP + D-Glucose 1-phosphate <=> Diphosphate + UDP-glucose (R00289, EC 2.7.7.9). Catalysed by UTP--glucose-1-phosphate uridylyltransferase: AXF15_06890, AXF15_02100.
D-Glucose 1-phosphate <=> alpha-D-Glucose 6-phosphate (R00959, EC 5.4.2.2). Catalysed by phosphoglucomutase: AXF15_01430.
